AGORA2 Staphylococcus intermedius NCTC 11048: Pyruvate metabolism
Organism: Staphylococcus intermedius NCTC 11048
20 reactions and 25 genes.

1. aldehyde dehydrogenase (aminoacetaldehyde, nad[c]), EC 1.2.1.3
   Aminoacetaldehyde + H2O + NAD+ <-> Glycine + 2 H+ + NADH  (cytosol)
   Genes: SINT_RS11710 or SINT_RS11955

2. 2-Oxogluterate synthase, EC 1.2.4.2, 1.8.1.4, 2.3.1.61
   CO2 + NADH + Succinyl-CoA -> 2-Oxoglutarate + CoA + NAD+  (cytosol)
   Genes: SINT_RS02580 or SINT_RS02585

3. Dihydroxyacetone phosphotransferase, EC 2.7.1.121
   glycerone + Phosphoenolpyruvate -> Dihydroxyacetone phosphate + Pyruvate  (cytosol)
   Genes: SINT_RS01685 or SINT_RS01685 or SINT_RS01680 or SINT_RS01675

4. D-Lactate Dehydrogenase, EC 1.1.1.28
   D-lactate + NAD+ <-> H+ + NADH + Pyruvate  (cytosol)
   Genes: SINT_RS09785

5. pyruvate formate lyase, EC 2.3.1.54
   CoA + Pyruvate -> Acetyl-CoA + Formate  (cytosol)
   Genes: SINT_RS13080 or SINT_RS13085

6. Acetyl-CoA:carbon-dioxide ligase (ADP-forming), EC 6.4.1.2
   Acetyl-CoA + Carboxybiotin-carboxyl-carrier protein -> Holocarboxylase (biotin covalent bound to Lys residue of apoC) + Malonyl-CoA  (cytosol)
   Genes: SINT_RS12650 and SINT_RS12645

7. phosphotransacetylase, EC 2.3.1.8
   Acetyl-CoA + phosphate <-> Acetyl phosphate + CoA  (cytosol)
   Genes: SINT_RS04350

8. acetate kinase, EC 2.7.2.1
   Acetate + ATP <-> Acetyl phosphate + ADP  (cytosol)
   Genes: SINT_RS12580

9. acylphosphatase (2), EC 3.6.1.7
   Acetyl phosphate + H2O -> Acetate + H+ + phosphate  (cytosol)
   Genes: SINT_RS02635

10. pyruvate oxidase, EC 1.2.2.2
   H2O + Pyruvate + Ubiquinone-8 -> Acetate + CO2 + Ubiquinol-8  (cytosol)
   Genes: SINT_RS12190 or SINT_RS12190

11. pyruvate decarboxylase, EC 4.1.1.1
   H+ + Pyruvate -> Acetaldehyde + CO2  (cytosol)
   Genes: SINT_RS00245

12. Lactaldehyde Dehydrogenase, EC 1.2.1.22
   H2O + (S)-lactaldehyde + NAD+ -> 2 H+ + L-lactate + NADH  (cytosol)
   Genes: SINT_RS13140 or SINT_RS00210

13. L-Lactate dehydrogenase, irreversible
   2 Ferricytochrome c + L-lactate -> 2 Ferrocytochrome C + 2 H+ + Pyruvate  (cytosol)
   Genes: SINT_RS05655 or SINT_RS09275 or SINT_RS06800

14. L-Lactate dehydrogenase (ubiquinone), EC 1.1.2.3
   L-lactate + Ubiquinone-8 -> Pyruvate + Ubiquinol-8  (cytosol)
   Genes: SINT_RS05655 or SINT_RS09275 or SINT_RS06800

15. L-Lactate dehydrogenase (menaquinone), EC 1.1.2.3
   L-lactate + Menaquinone 8 -> Menaquinol 8 + Pyruvate  (cytosol)
   Genes: SINT_RS06800 or SINT_RS09275 or SINT_RS05655

16. Malic Enzyme (NADP), EC 1.1.1.40
   L-malate + NADP+ -> CO2 + NADPH + Pyruvate  (cytosol)
   Genes: SINT_RS12640

17. D-Lactate dehydrogenase irreversible, EC 1.1.2.4, 1.1.2.5
   2 Ferricytochrome c + D-lactate -> 2 Ferrocytochrome C + 2 H+ + Pyruvate  (cytosol)
   Genes: SINT_RS09785

18. Hydroxyacylglutathione Hydrolase, EC 3.1.2.6
   H2O + (R)-S-lactoylglutathionate(1-) -> Reduced glutathione + H+ + D-lactate  (cytosol)
   Genes: SINT_RS08445

19. Lactoylglutathione Lyase, EC 4.4.1.5
   Reduced glutathione + methylglyoxal -> (R)-S-lactoylglutathionate(1-)  (cytosol)
   Genes: SINT_RS13020

20. D-lactate dehydrogenase, EC 1.1.2.4
   D-lactate + Ubiquinone-8 -> Pyruvate + Ubiquinol-8  (cytosol)
   Genes: SINT_RS09785